Organism: Coprinopsis marcescibilis. Proteins placed by automatic annotation (unreviewed entries).

Member: molybdopterin molybdotransferase (EC 2.10.1.1); molybdopterin adenylyltransferase (EC 2.7.7.75). Genes: FA15DRAFT_664616 (A0A5C3L7H7)
  adenylyl-molybdopterin + molybdate = Mo-molybdopterin + AMP + H(+) [RHEA:35047]
  molybdopterin + ATP + H(+) = adenylyl-molybdopterin + diphosphate [RHEA:31331]
Member: cyclic pyranopterin monophosphate synthase (EC 4.6.1.17); GTP 3',8-cyclase (EC 4.1.99.22). Genes: FA15DRAFT_690535 (A0A5C3LGC2)
  (8S)-3',8-cyclo-7,8-dihydroguanosine 5'-triphosphate = cyclic pyranopterin phosphate + diphosphate [RHEA:49580]
  GTP + AH2 + S-adenosyl-L-methionine = (8S)-3',8-cyclo-7,8-dihydroguanosine 5'-triphosphate + 5'-deoxyadenosine + L-methionine + A + H(+) [RHEA:49576]
Other members. Genes: FA15DRAFT_587005 (A0A5C3L3S9)

Pathway: molybdopterin biosynthesis (cofactor biosynthesis) in Coprinopsis marcescibilis.
